One subsystem of AGORA 1.03 Melainabacterium MEL.A1, a genome-scale metabolic model of Melainabacterium MEL.A1: 10 reactions and 7 genes.

- dCMP + H2O + H+ <=> dUMP + Ammonium in the cytosol. DCMP Deaminase (EC 3.5.4.12), encoded by 6666666.50238.peg.730.
- dUMP + H2O => Deoxyuridine + phosphate in the cytosol. 5-Nucleotidase (dUMP) (EC 3.1.3.5, 3.1.3.89), encoded by (6666666.50238.peg.29 or 6666666.50238.peg.537) or 6666666.50238.peg.1624.
- dUTP + H2O => dUMP + H+ + Diphosphate in the cytosol. DUTP Diphosphatase (EC 3.6.1.-, 3.6.1.23, 3.6.1.9), encoded by 6666666.50238.peg.995.
- H2O + UMP => phosphate + Uridine in the cytosol. 5-Nucleotidase (UMP) (EC 3.1.3.5), encoded by 6666666.50238.peg.29 or 6666666.50238.peg.537.
- phosphate + Uridine <=> alpha-D-Ribose 1-phosphate + uracil in the cytosol. Pyrimidine-Nucleoside Phosphorylase (Uracil) (EC 2.4.2.2, 2.4.2.3), encoded by 6666666.50238.peg.1458.
- dCMP + H2O => Deoxycytidine + phosphate in the cytosol. 5-Nucleotidase (dCMP) (EC 3.1.3.5, 3.1.3.89), encoded by 6666666.50238.peg.29 or 6666666.50238.peg.537.
- Deoxycytidine + H2O + H+ => Deoxyuridine + Ammonium in the cytosol. Deoxycytidine Deaminase (EC 3.5.4.5), encoded by 6666666.50238.peg.1559.
- CMP + H2O => Cytidine + phosphate in the cytosol. 5-Nucleotidase (CMP) (EC 3.1.3.5, 3.1.3.91), encoded by 6666666.50238.peg.29 or 6666666.50238.peg.537.
- Cytidine + H2O + H+ => Ammonium + Uridine in the cytosol. Cytidine Deaminase (EC 3.5.4.5), encoded by 6666666.50238.peg.1559.
- dTMP + H2O => phosphate + Thymidine in the cytosol. 5-Nucleotidase (dTMP) (EC 3.1.3.35, 3.1.3.5, 3.1.3.89), encoded by 6666666.50238.peg.29 or 6666666.50238.peg.537.

Subsystem: Pyrimidine catabolism